Pantothenate/CoA biosynthesis in Histophilus somni 2336

Genome GCF_000019405.1 (Gammaproteobacteria); 5 of 13 orthologous groups present.

- GadA, Aspartate 1-decarboxylase (COG0076; EC 4.1.1.11): HSM_RS07230 (WP_012340553.1, 511 aa)
  L-aspartate + H(+) = beta-alanine + CO2
- CoaA, Pantothenate kinase (COG1072; EC 2.7.1.33): HSM_RS00335 (WP_012341464.1, 317 aa)
  (R)-pantothenate + ATP = (R)-4'-phosphopantothenate + ADP + H(+)
- CoaBC, Phosphopantothenoylcysteine synthetase (COG0452; EC 4.1.1.36;EC 6.3.2.5): HSM_RS00040 (WP_012341613.1, 408 aa)
  N-[(R)-4-phosphopantothenoyl]-L-cysteine + H(+) = (R)-4'-phosphopantetheine + CO2; (R)-4'-phosphopantothenate + L-cysteine + CTP = N-[(R)-4-phosphopantothenoyl]-L-cysteine + CMP + diphosphate + H(+)
- CoaD, Phosphopantetheine adenylyltransferase (COG0669; EC 2.7.7.3): HSM_RS02150 (WP_012341265.1, 158 aa)
  (R)-4'-phosphopantetheine + ATP + H(+) = 3'-dephospho-CoA + diphosphate
- CoaE, Dephospho-CoA kinase (COG0237; EC 2.7.1.24): HSM_RS03895 (WP_012341582.1, 215 aa)
  3'-dephospho-CoA + ATP = ADP + CoA + H(+)
Not found in this genome: PanB (COG0413), PanE (COG1893), PanD (COG0853), PanC (COG0414), aPPS (COG1701), PanK (COG5146), PoK (COG1829), CAB4 (COG1019)
